Organism: Eggerthella lenta DSM 2243. Proteins placed by automatic annotation (unreviewed entries).

Sub-pathway: 2-oxobutanoate from pyruvate
Step 1 of 3: (R)-citramalate synthase (EC 2.3.3.21). Genes: Elen_0380 (C8WKR4)
  pyruvate + acetyl-CoA + H2O = (3R)-citramalate + CoA + H(+) [RHEA:19045]

Sub-pathway: L-isoleucine from 2-oxobutanoate
Step 1 of 4: acetolactate synthase (EC 2.2.1.6). Genes: Elen_1876 (C8WI99), Elen_1877 (C8WIA0)
  2 pyruvate + H(+) = (2S)-2-acetolactate + CO2 [RHEA:25249]
Step 2 of 4: ketol-acid reductoisomerase (NADP(+)) (EC 1.1.1.86); ketol-acid reductoisomerase [NAD(P)(+)] (EC 1.1.1.383). Genes: ilvC (Elen_1875, C8WI98)
  (2R)-2,3-dihydroxy-3-methylbutanoate + NADP(+) = (2S)-2-acetolactate + NADPH + H(+) [RHEA:22068]
  (2R,3R)-2,3-dihydroxy-3-methylpentanoate + NADP(+) = (S)-2-ethyl-2-hydroxy-3-oxobutanoate + NADPH + H(+) [RHEA:13493]
Step 3 of 4: dihydroxy-acid dehydratase (EC 4.2.1.9). Genes: ilvD (Elen_1878, C8WIA1)
  (2R,3R)-2,3-dihydroxy-3-methylpentanoate = (S)-3-methyl-2-oxopentanoate + H2O [RHEA:27694]
  (2R)-2,3-dihydroxy-3-methylbutanoate = 3-methyl-2-oxobutanoate + H2O [RHEA:24809]
Step 4 of 4: branched-chain-amino-acid transaminase (EC 2.6.1.42). Genes: ilvE (Elen_0379, C8WKR3)
  L-isoleucine + 2-oxoglutarate = (S)-3-methyl-2-oxopentanoate + L-glutamate [RHEA:24801]
  L-valine + 2-oxoglutarate = 3-methyl-2-oxobutanoate + L-glutamate [RHEA:24813]
  L-leucine + 2-oxoglutarate = 4-methyl-2-oxopentanoate + L-glutamate [RHEA:18321]

Pathway: L-isoleucine biosynthesis (amino-acid biosynthesis) in Eggerthella lenta DSM 2243.
